# Autophagy - other - Tripterygium wilfordii (thunder duke vine)
KEGG pathway twl04136
Organism: Tripterygium wilfordii (thunder duke vine) (Eukaryotes > Plants > Eudicots > Bittersweet family)
Derived from the reference map by orthology, which does not show that the pathway is active here.
Class: Cellular Processes > Transport and catabolism

Interactions and regulation (reference wiring, genes placed by orthology):
- 119998099 [RAPTOR]/120012196 [RAPTOR] binds 119982056 [MTOR].
- 119982056 [MTOR] binds 119999873 [MLST8].
- The complex of 119998099 [RAPTOR]/120012196 [RAPTOR] + 119982056 [MTOR] + 119999873 [MLST8] inhibits the complex of 119982734 [ULK2]/119998672 [ULK2]/120013780 [ULK2] + 119980413 [ATG13] group (119980413 [ATG13], 119996493 [ATG13], 120001367 [ATG13], 120005614 [ATG13]) + 119993342 [ATG11]/119996771 [ATG11] + 120011991 [ATG101]/120015238 [ATG101] by phosphorylation.
- The complex of 119998099 [RAPTOR]/120012196 [RAPTOR] + 119982056 [MTOR] + 119999873 [MLST8] activates 119985390 [IGBP1].
- 119985390 [IGBP1] activates 119993549 [PPP2C] group (119993549 [PPP2C], 119997321 [PPP2C], 119997330 [PPP2C], 120007536 [PPP2C], 120007743 [PPP2C], 120016890 [PPP2C]).
- 119993549 [PPP2C] group inhibits the complex of 119982734 [ULK2]/119998672 [ULK2]/120013780 [ULK2] + 119980413 [ATG13] group + 119993342 [ATG11]/119996771 [ATG11] + 120011991 [ATG101]/120015238 [ATG101] by dephosphorylation.
- 119982734 [ULK2]/119998672 [ULK2]/120013780 [ULK2] activates 119980413 [ATG13] group.
- 119980413 [ATG13] group binds 120011991 [ATG101]/120015238 [ATG101] and 119993342 [ATG11]/119996771 [ATG11].
- 119993342 [ATG11]/119996771 [ATG11] binds 120011991 [ATG101]/120015238 [ATG101].
- 119991112 [PIK3C3]/119999998 [PIK3C3] activates 1-Phosphatidyl-D-myo-inositol by phosphorylation.
- 119999390 [ATG10L]/120007659 [ATG10L] activates 119990846 [ATG12]/120003070 [ATG12].
- 119993331 [ATG5]/120013724 [ATG5] binds 119990846 [ATG12]/120003070 [ATG12].
- 119985989 [ATG16L1] binds the complex of 119990846 [ATG12]/120003070 [ATG12] + 119993331 [ATG5]/120013724 [ATG5].
- The complex of 119985989 [ATG16L1] + 119990846 [ATG12]/120003070 [ATG12] + 119993331 [ATG5]/120013724 [ATG5] indirectly activates 119983374 [GABARAP] group (119983374 [GABARAP], 119986562 [GABARAP], 119988688 [GABARAP], 119990792 [GABARAP], 119999647 [GABARAP], 120004062 [GABARAP], 120004616 [GABARAP], 120006277 [GABARAP], 120013943 [GABARAP], 120017250 [GABARAP]).
- The complex of 119985989 [ATG16L1] + 119990846 [ATG12]/120003070 [ATG12] + 119993331 [ATG5]/120013724 [ATG5] activates 119984566 [ATG3]/119986232 [ATG3].
- 119984566 [ATG3]/119986232 [ATG3] activates 119983374 [GABARAP] group.
- 119981509 [ATG4]/120006226 [ATG4] activates 119983374 [GABARAP] group.
- 119981509 [ATG4]/120006226 [ATG4] inhibits the complex of 119983374 [GABARAP] group + Phosphatidylethanolamine.
- 119989263 [ATG7]/120004934 [ATG7] activates 119990846 [ATG12]/120003070 [ATG12] and 119983374 [GABARAP] group.

Genes:
- 119991112: phosphatidylinositol 3-kinase, root isoform-like isoform X1 [K00914; EC 2.7.1.137]
- 119999998: phosphatidylinositol 3-kinase, root isoform isoform X1 [K00914; EC 2.7.1.137]
- 119993549: serine/threonine-protein phosphatase PP2A-3 catalytic subunit [K04382; EC 3.1.3.16]
- 119997321: serine/threonine-protein phosphatase PP2A-2 catalytic subunit-like [K04382; EC 3.1.3.16]
- 119997330: serine/threonine-protein phosphatase PP2A-2 catalytic subunit-like [K04382; EC 3.1.3.16]
- 120007536: serine/threonine-protein phosphatase PP2A catalytic subunit-like [K04382; EC 3.1.3.16]
- 120007743: serine/threonine-protein phosphatase PP2A catalytic subunit [K04382; EC 3.1.3.16]
- 120016890: serine/threonine-protein phosphatase PP2A-2 catalytic subunit [K04382; EC 3.1.3.16]
- 119982056: serine/threonine-protein kinase TOR isoform X1 [K07203; EC 2.7.11.1]
- 119998099: regulatory-associated protein of TOR 1-like isoform X1 [K07204]
- 120012196: regulatory-associated protein of TOR 1-like [K07204]
- 119999873: target of rapamycin complex subunit LST8 [K08266]
- 119982734: serine/threonine-protein kinase ATG1a isoform X1 [K08269; EC 2.7.11.1]
- 119998672: serine/threonine-protein kinase ATG1c-like isoform X1 [K08269; EC 2.7.11.1]
- 120013780: serine/threonine-protein kinase ATG1c-like isoform X1 [K08269; EC 2.7.11.1]
- 119993342: autophagy-related protein 11-like [K08330]
- 119996771: autophagy-related protein 11 isoform X1 [K08330]
- 119980413: autophagy-related protein 13b-like [K08331]
- 119996493: autophagy-related protein 13a-like isoform X1 [K08331]
- 120001367: autophagy-related protein 13b-like [K08331]
- 120005614: autophagy-related protein 13a-like isoform X1 [K08331]
- 119993309: serine/threonine-protein kinase VPS15-like [K08333; EC 2.7.11.1]
- 119997128: serine/threonine-protein kinase VPS15-like [K08333; EC 2.7.11.1]
- 119982714: beclin-1-like protein isoform X1 [K08334]
- 120003696: beclin-1-like protein [K08334]
- 119990846: ubiquitin-like protein ATG12 [K08336]
- 120003070: ubiquitin-like protein ATG12 [K08336]
- 119989263: ubiquitin-like modifier-activating enzyme atg7 [K08337]
- 120004934: ubiquitin-like modifier-activating enzyme atg7 [K08337]
- 119993331: autophagy protein 5-like [K08339]
- 120013724: autophagy protein 5-like [K08339]
- 119983374: autophagy-related protein 8f-like [K08341]
- 119986562: autophagy-related protein 8f [K08341]
- 119988688: autophagy-related protein 8C [K08341]
- 119990792: autophagy-related protein 8d isoform X1 [K08341]
- 119999647: autophagy-related protein 8C-like isoform X1 [K08341]
- 120004062: autophagy-related protein 8i-like [K08341]
- 120004616: autophagy-related protein 8f-like [K08341]
- 120006277: autophagy-related protein 8C-like [K08341]
- 120013943: autophagy-related protein 8i-like [K08341]
- 120017250: autophagy-related protein 8f-like [K08341]
- 119981509: cysteine protease ATG4-like isoform X1 [K08342; EC 3.4.22.-]
- 120006226: cysteine protease ATG4-like [K08342; EC 3.4.22.-]
- 119984566: autophagy-related protein 3 [K08343]
- 119986232: LOW QUALITY PROTEIN: autophagy-related protein 3 [K08343]
- 119985390: PP2A regulatory subunit TAP46 isoform X1 [K17606]
- 119999390: ubiquitin-like-conjugating enzyme ATG10 [K17888]
- 120007659: ubiquitin-like-conjugating enzyme ATG10 [K17888]
- 119985989: autophagy-related protein 16 [K17890]
- 119990324: autophagy-related protein 2-like [K17906]
- 120001340: autophagy-related protein 2-like isoform X1 [K17906]
- 119991684: autophagy-related protein 9-like [K17907]
- 120006920: autophagy-related protein 9-like [K17907]
- 120010879: autophagy-related protein 9-like [K17907]
- 119996156: autophagy-related protein 18b isoform X1 [K17908]
- 120011991: autophagy-related protein 101-like isoform X1 [K19730]
- 120015238: autophagy-related protein 101-like isoform X1 [K19730]
